Protein neddylation in Komagataella pastoris

Class: Protein modification. Proteins placed by automatic annotation (unreviewed entries).

Other members. Genes: ULA1 (ATY40_BA7500066, A0A1B2J9N3), UBA3 (ATY40_BA7505112, A0A1B2JIP2)
